MapMan bin: protein > co-chaperones;stress
Species: Chlamydomonas reinhardtii
Database: MapMan bin assignment (MapMan 3, JGI v5.5)
Parent bin: protein
Child terms with annotated genes: protein > co-chaperones;stress > abiotic (9)

protein > co-chaperones;stress > abiotic (9):
CHLRE_01g019950v5 CHLRE_09g389550v5 CHLRE_06g260350v5 CHLRE_09g416100v5 CHLRE_10g420100v5 CHLRE_12g557950v5 CHLRE_05g240650v5 CHLRE_06g308150v5 CHLRE_16g692004v5
